Organism: Rattus norvegicus (translated from human by orthology)
Evidence: text mining, prediction, high-throughput screens or automatic expansion of pathway diagrams; not curated as such by hand

Text-mined or predicted regulation:
- Transcription factors without a cited paper, each regulates transcription of [this gene product]: Egr1, Ets1 [PAZAR, DoRothEA confidence D]

Target: Pus3
Identifier: A6JYL0